# A0A8I5ZU27
Organism: Rattus norvegicus (translated from human by orthology)
Identifier: A0A8I5ZU27

Regulation collected from pathway and interaction resources:
- Signalling regulators without a cited paper, each activates A0A8I5ZU27: Gast [Wang]
- Relb induces transcription of A0A8I5ZU27 [CytReg, KEGG, TRRUST, DoRothEA confidence A; PMID 15470505, 20953353]
- Nfkb2 induces transcription of A0A8I5ZU27 [KEGG, TRRUST, DoRothEA confidence A; PMID 20953353]
- Binding partners, no direction known: A0A8I6AIK0 [HPRD, InnateDB; PMID 12651610]; A6J690 [HPRD, SPIKE; PMID 16713569]; Igfbp7 [HPRD, SPIKE; PMID 12847218, 16713569]